Organism: Lotus japonicus
Source: MapMan bin assignment (MapMan store resource 543)

Genes assigned to this bin (1):
- lotjagi4g1v0262300

MapMan bin: Chromatin organisation > DNA methylation > ROS1-mediated DNA demethylation > regulatory factor (MEM1)
Identifier: 12.5.3.3
Parent bin: Chromatin organisation > DNA methylation > ROS1-mediated DNA demethylation
